Organism: Aerococcus sanguinicola. Proteins placed by automatic annotation (unreviewed entries).

Other members. Genes: AWM72_03610 (A0A109RD79)

Pathway: sucrose metabolism (glycan biosynthesis) in Aerococcus sanguinicola.
